A KEGG organism pathway
Organism: Paenibacillus tianjinensis (Prokaryotes > Bacteria > Bacilli > Paenibacillus)
Genes are placed on KEGG's reference pathway by orthology. The organism may not use every step.

Reaction sequence 1
Step 1: Acetyl-CoA <=> Acetyl phosphate. Acetyl-CoA + Orthophosphate <=> CoA + Acetyl phosphate (R00230, EC 2.3.1.8). Catalysed by putative phosphotransacetylase: JRJ22_16305.
Step 2: Acetyl phosphate <=> Acetate. ATP + Acetate <=> ADP + Acetyl phosphate (R00315, EC 2.7.2.1). Catalysed by acetate kinase: JRJ22_17905.

Further reactions
* Taurine + Pyruvate <=> Sulfoacetaldehyde + L-Alanine (R05652, EC 2.6.1.77). Catalysed by taurine-pyruvate aminotransferase: JRJ22_27625.
* L-Alanine <=> Pyruvate. L-Alanine + NAD+ + H2O <=> Pyruvate + Ammonia + NADH + H+ (R00396, EC 1.4.1.1). Catalysed by alanine dehydrogenase: ald (JRJ22_01475), ald (JRJ22_04960).

The pathway described above: Taurine and hypotaurine metabolism - Paenibacillus tianjinensis
KEGG pathway ptj00430
Class: Metabolism > Metabolism of other amino acids

Modules complete in this genome
* Phosphate acetyltransferase-acetate kinase pathway, acetyl-CoA => acetate (M00579)
